EMBL GEMs Alicycliphilus denitrificans K601: Transport, Outer Membrane Porin
Organism: Alicycliphilus denitrificans K601
79 reactions and 4 genes.
The model file names no subsystems; reactions are grouped by the subsystem or pathway that their identifiers have in BiGG, VMH, KEGG or MetaCyc, so a group may be only a fragment of its pathway.

reaction | equation | compartment | EC | gene rule | PMID
ACtex: Acetate transport via diffusion (extracellular to periplasm) | Acetate [extracellular space] <=> Acetate [periplasm] | several | - | WP_013520011.1 or WP_013520981.1 | -
ADEtex: Adenine transport via diffusion (extracellular to periplasm) | Adenine [extracellular space] <=> Adenine [periplasm] | several | - | - | -
ALAtex: L-alanine transport via diffusion (extracellular to periplasm) | L-Alanine [extracellular space] <=> L-Alanine [periplasm] | several | - | - | -
ARGtex: L-arginine transport via diffusion (extracellular to periplasm) | L-Arginine [extracellular space] <=> L-Arginine [periplasm] | several | - | - | -
ASNtex: L-asparagine transport via diffusion (extracellular to periplasm) | L-Asparagine [extracellular space] <=> L-Asparagine [periplasm] | several | - | - | -
ASO3tex: Arsenite transport via diffusion (extracellular to periplasm) | Arsenite [extracellular space] <=> Arsenite [periplasm] | several | - | - | -
BALAtex: Beta-alanine transport via diffusion (extracellular to periplasm) | Beta-Alanine [extracellular space] <=> Beta-Alanine [periplasm] | several | - | - | -
BUTtex: Butyrate transport via diffusion (extracellular to periplasm) | Butyrate (n-C4:0) [extracellular space] <=> Butyrate (n-C4:0) [periplasm] | several | - | WP_013520011.1 or WP_013520981.1 | -
CA2tex: Calcium (Ca+2) transport via diffusion (extracellular to periplasm) | Calcium [extracellular space] <=> Calcium [periplasm] | several | 3.6.3.8 | WP_013520011.1 or WP_013520981.1 | -
CD2tex: Cadmium (Cd+2) transport via diffusion (extracellular to periplasm) | Cadmium [extracellular space] <=> Cadmium [periplasm] | several | - | WP_013520011.1 or WP_013520981.1 | -
CLtex: Chloride (Cl-1) transport via diffusion (extracellular to periplasm) | Chloride [extracellular space] <=> Chloride [periplasm] | several | - | WP_013520011.1 or WP_013520981.1 | -
CO2tex: CO2 transport via diffusion (extracellular to periplasm) | CO2 [extracellular space] <=> CO2 [periplasm] | several | - | WP_013520011.1 or WP_013520981.1 | -
COBALT2tex: Cobalt (Co+2) transport via diffusion (extracellular to periplasm) | Co2+ [extracellular space] <=> Co2+ [periplasm] | several | - | WP_013520011.1 or WP_013520981.1 | -
CU2tex: Copper (Cu+2) transport via diffusion (extracellular to periplasm) | Cu2+ [extracellular space] <=> Cu2+ [periplasm] | several | - | WP_013520011.1 or WP_013520981.1 | -
CUtex: Copper (Cu+1) transport via diffusion (extracellular to periplasm) | Cu+ [extracellular space] <=> Cu+ [periplasm] | several | - | WP_013520011.1 or WP_013520981.1 | -
DCAtex: Decanoate transport via diffusion (extracellular to periplasm) | Decanoate (n-C10:0) [extracellular space] <=> Decanoate (n-C10:0) [periplasm] | several | - | - | -
D_LACtex: D-lactate transport via diffusion (extracellular to periplasm) | D-Lactate [extracellular space] <=> D-Lactate [periplasm] | several | - | - | -
DSERtex: D-serine transport via diffusion (extracellular to periplasm) | D-Serine [extracellular space] <=> D-Serine [periplasm] | several | - | - | -
ETOHtex: Ethanol transport via diffusion (extracellular to periplasm) | Ethanol [extracellular space] <=> Ethanol [periplasm] | several | - | WP_013520011.1 or WP_013520981.1 | -
FE2tex: Iron (II) transport via diffusion (extracellular to periplasm) | Fe2+ [extracellular space] <=> Fe2+ [periplasm] | several | - | WP_013520011.1 or WP_013520981.1 | -
FE3tex: Iron (III) transport via diffusion (extracellular to periplasm) | Fe3+ [extracellular space] <=> Fe3+ [periplasm] | several | - | WP_013520011.1 or WP_013520981.1 | -
FORtex: Formate transport via diffusion (extracellular to periplasm) | Formate [extracellular space] <=> Formate [periplasm] | several | - | WP_013520011.1 or WP_013520981.1 | -
FUMtex: Fumarate transport via diffusion (extracellular to periplasm) | Fumarate [extracellular space] <=> Fumarate [periplasm] | several | - | - | -
G3PCtex: Glycero-3-phosphocholine transport via diffusion (extracellular to periplasm) | Sn-Glycero-3-phosphocholine [extracellular space] <=> Sn-Glycero-3-phosphocholine [periplasm] | several | - | - | -
G3PItex: Glycero-3-phospho-1-inositol transport via diffusion (extracellular to periplasm) | Sn-Glycero-3-phospho-1-inositol [extracellular space] <=> Sn-Glycero-3-phospho-1-inositol [periplasm] | several | - | - | -
G3PStex: Glycerophosphserine transport via diffusion (extracellular to periplasm) | Glycerophosphoserine [extracellular space] <=> Glycerophosphoserine [periplasm] | several | - | - | -
GALCTNLtex: L-galactonate transport via diffusion (extracellular to periplasm) | L-Galactonate [extracellular space] <=> L-Galactonate [periplasm] | several | - | - | -
GALURtex: D-galacturonate transport via diffusion (extracellular to periplasm) | D-Galacturonate [extracellular space] <=> D-Galacturonate [periplasm] | several | - | WP_013520011.1 or WP_013520981.1 | -
GLCtex: Glucose transport via diffusion (extracellular to periplasm) | D-Glucose [extracellular space] <=> D-Glucose [periplasm] | several | - | - | -
GLCURtex: D-glucuronat transport via diffusion (extracellular to periplasm) | D-Glucuronate [extracellular space] <=> D-Glucuronate [periplasm] | several | - | WP_013520011.1 or WP_013520981.1 | -
GLNtex: L-glutamine transport via diffusion (extracellular to periplasm) | L-Glutamine [extracellular space] <=> L-Glutamine [periplasm] | several | - | - | -
GLYC2Ptex: Glycerol-2-phosphate transport via diffusion (extracellular to periplasm) | Glycerol 2-phosphate [extracellular space] <=> Glycerol 2-phosphate [periplasm] | several | - | - | -
GLYCtex: Glycerol transport via diffusion (extracellular to periplasm) | Glycerol [extracellular space] <=> Glycerol [periplasm] | several | - | WP_013520011.1 or WP_013520981.1 | -
GLYtex: Glycine transport via diffusion (extracellular to periplasm) | Glycine [extracellular space] <=> Glycine [periplasm] | several | - | - | -
GTHRDtex: Glutathione transport via diffusion (extracellular to periplasm) | Reduced glutathione [extracellular space] <=> Reduced glutathione [periplasm] | several | - | - | -
H2Otex: H2O transport via diffusion (extracellular to periplasm) | H2O [extracellular space] <=> H2O [periplasm] | several | - | WP_013519812.1 or WP_013520011.1 or WP_013520981.1 or WP_013722035.1 (can also be spontaneous) | -
H2tex: Hydrogen transport via diffusion (extracellular to periplasm) | H2 [extracellular space] <=> H2 [periplasm] | several | - | WP_013520011.1 or WP_013520981.1 | -
HG2tex: Mercury (Hg+2) transport via diffusion (extracellular to periplasm) | Hg2+ [extracellular space] <=> Hg2+ [periplasm] | several | - | - | -
HIStex: L-histidine transport via diffusion (extracellular to periplasm) | L-Histidine [extracellular space] <=> L-Histidine [periplasm] | several | - | - | -
Htex: Proton transport via diffusion (extracellular to periplasm) | H+ [extracellular space] <=> H+ [periplasm] | several | - | WP_013520011.1 or WP_013520981.1 | -
HXAtex: Hexanoate transport via diffusion (extracellular to periplasm) | Hexanoate (n-C6:0) [extracellular space] <=> Hexanoate (n-C6:0) [periplasm] | several | - | - | -
HYXNtex: Hypoxanthine transport via diffusion (extracellular to periplasm) | Hypoxanthine [extracellular space] <=> Hypoxanthine [periplasm] | several | - | WP_013520011.1 or WP_013520981.1 | -
ILEtex: L-isoleucine transport via diffusion (extracellular to periplasm) | L-Isoleucine [extracellular space] <=> L-Isoleucine [periplasm] | several | - | WP_013520011.1 or WP_013520981.1 | -
Ktex: Potassium transport via diffusion (extracellular to periplasm) | Potassium [extracellular space] <=> Potassium [periplasm] | several | - | WP_013520011.1 or WP_013520981.1 | -
LEUtex: L-leucine transport via diffusion (extracellular to periplasm) | L-Leucine [extracellular space] <=> L-Leucine [periplasm] | several | - | WP_013520011.1 or WP_013520981.1 | -
L_LACtex: L-lactate transport via diffusion (extracellular to periplasm) | L-Lactate [extracellular space] <=> L-Lactate [periplasm] | several | - | - | -
LYStex: L-lysine transport via diffusion (extracellular to periplasm) | L-Lysine [extracellular space] <=> L-Lysine [periplasm] | several | - | WP_013520011.1 or WP_013520981.1 | -
MALDtex: D-Malate transport via diffusion (extracellular to periplasm) | D-Malate [extracellular space] <=> D-Malate [periplasm] | several | - | - | -
MEOHtex: Methanol transport via diffusion (extracellular to periplasm) | Methanol [extracellular space] <=> Methanol [periplasm] | several | - | WP_013520011.1 or WP_013520981.1 | -
MG2tex: Magnesium (Mg+2) transport via diffusion (extracellular to periplasm) | Magnesium [extracellular space] <=> Magnesium [periplasm] | several | - | WP_013520011.1 or WP_013520981.1 | -
MNtex: Manganese (Mn+2) transport via diffusion (extracellular to periplasm) | Mn2+ [extracellular space] <=> Mn2+ [periplasm] | several | - | WP_013520011.1 or WP_013520981.1 | -
MOBDtex: Molybdate transport via diffusion (extracellular to periplasm) | Molybdate [extracellular space] <=> Molybdate [periplasm] | several | - | WP_013520011.1 or WP_013520981.1 | -
N2Otex: Nitrious oxide transport via diffusion (extracellular to periplasm) | Nitrous oxide [extracellular space] <=> Nitrous oxide [periplasm] | several | - | - | -
NAtex: Sodium transport via diffusion (extracellular to periplasm) | Sodium [extracellular space] <=> Sodium [periplasm] | several | - | WP_013520011.1 or WP_013520981.1 | -
NH4tex: Ammonia transport via diffusion (extracellular to periplasm) | Ammonium [extracellular space] <=> Ammonium [periplasm] | several | - | WP_013520011.1 or WP_013520981.1 (can also be spontaneous) | -
NI2tex: Nickel transport via diffusion (extracellular to periplasm) | Nickel [extracellular space] <=> Nickel [periplasm] | several | - | WP_013520011.1 or WP_013520981.1 | -
NO2tex: Nitrite transport via diffusion (extracellular to periplasm) | Nitrite [extracellular space] <=> Nitrite [periplasm] | several | - | WP_013520011.1 or WP_013520981.1 | -
NO3tex: Nitrate transport via diffusion (extracellular to periplasm) | Nitrate [extracellular space] <=> Nitrate [periplasm] | several | - | WP_013520011.1 or WP_013520981.1 | -
NOtex: Nitric oxide transport via diffusion (extracellular to periplasm) | Nitric oxide [extracellular space] <=> Nitric oxide [periplasm] | several | - | - | -
OAAtex: Oxaloacetate transport via diffusion extracellular to periplasm | Oxaloacetate [extracellular space] <=> Oxaloacetate [periplasm] | several | 5.3.2.2 | - | -
OCTAtex: Octanoate transport via diffusion (extracellular to periplasm) | Octanoate (n-C8:0) [extracellular space] <=> Octanoate (n-C8:0) [periplasm] | several | - | - | -
ORNtex: Ornithine transport via diffusion (extracellular to periplasm) | Ornithine [extracellular space] <=> Ornithine [periplasm] | several | - | - | -
OROTtex: Orotate transport via diffusion (extracellular to periplasm) | Orotate [extracellular space] <=> Orotate [periplasm] | several | - | - | -
PHEtex: L-phenylalanine transport via diffusion (extracellular to periplasm) | L-Phenylalanine [extracellular space] <=> L-Phenylalanine [periplasm] | several | - | - | -
PItex: Phosphate transport via diffusion (extracellular to periplasm) | Phosphate [extracellular space] <=> Phosphate [periplasm] | several | - | WP_013520011.1 or WP_013520981.1 | -
PPAtex: Propionate transport via diffusion | Propionate (n-C3:0) [extracellular space] <=> Propionate (n-C3:0) [periplasm] | several | - | WP_013520011.1 or WP_013520981.1 | -
PROGLYtex: L-Prolinylglycine transport via diffusion (extracellular to periplasm) | L-Prolinylglycine [extracellular space] <=> L-Prolinylglycine [periplasm] | several | - | - | -
PTRCtex: Putrescine transport via diffusion (extracellular to periplasm) | Putrescine [extracellular space] <=> Putrescine [periplasm] | several | - | - | -
PYRtex: Pyruvate transport via diffusion (extracellular to periplasm) | Pyruvate [extracellular space] <=> Pyruvate [periplasm] | several | - | WP_013520011.1 or WP_013520981.1 | -
SERtex: L-serine transport via diffusion (extracellular to periplasm) | L-Serine [extracellular space] <=> L-Serine [periplasm] | several | - | - | -
SO3tex: Sulfite transport via diffusion (extracellular to periplasm) | Sulfite [extracellular space] <=> Sulfite [periplasm] | several | - | WP_013520011.1 or WP_013520981.1 | -
SO4tex: Sulfate transport via diffusion (extracellular to periplasm) | Sulfate [extracellular space] <=> Sulfate [periplasm] | several | - | WP_013520011.1 or WP_013520981.1 | -
SUCCtex: Succinate transport via diffusion (extracellular to periplasm) | Succinate [extracellular space] <=> Succinate [periplasm] | several | - | - | -
TAURtex: Taurine transport via diffusion (extracellular to periplasm) | Taurine [extracellular space] <=> Taurine [periplasm] | several | - | WP_013520011.1 or WP_013520981.1 | -
TRPtex: L-tryptophan transport via diffusion (extracellular to periplasm) | L-Tryptophan [extracellular space] <=> L-Tryptophan [periplasm] | several | - | - | -
TSULtex: Thiosulfate transport via diffusion (extracellular to periplasm) | Thiosulfate [extracellular space] <=> Thiosulfate [periplasm] | several | - | WP_013520011.1 or WP_013520981.1 | -
URAtex: Uracil transport via diffusion (extracellular to periplasm) | Uracil [extracellular space] <=> Uracil [periplasm] | several | - | - | -
VALtex: L-valine transport via diffusion (extracellular to periplasm) | L-Valine [extracellular space] <=> L-Valine [periplasm] | several | - | WP_013520011.1 or WP_013520981.1 | -
Zn2tex: Zinc (Zn+2) transport via diffusion (extracellular to periplasm) | Zinc [extracellular space] <=> Zinc [periplasm] | several | - | WP_013520011.1 or WP_013520981.1 | -